Nicotinate and nicotinamide metabolism - Lactobacillus acidophilus La-14
KEGG pathway lad00760
Organism: Lactobacillus acidophilus La-14 (Prokaryotes > Bacteria > Bacilli > Lactobacillus)
Projected from a reference pathway through KEGG orthologs, so not all of it need apply to this organism.
Class: Metabolism > Metabolism of cofactors and vitamins

Reactions:
* Nicotinate D-ribonucleotide <=> Deamino-NAD+. ATP + Nicotinate D-ribonucleotide <=> Diphosphate + Deamino-NAD+ (R03005, EC 2.7.7.18). Catalysed by nicotinate-nucleotide adenylyltransferase: LA14_1524.
* Deamino-NAD+ => NAD+. ATP + Deamino-NAD+ + Ammonia <=> AMP + Diphosphate + NAD+ (R00189, EC 6.3.1.5). Catalysed by NAD+ synthase: LA14_0548.
* Succinate semialdehyde => Succinate. Succinate semialdehyde + NAD+ + H2O <=> Succinate + NADH + H+ (R00713, EC 1.2.1.16). Catalysed by succinate-semialdehyde dehydrogenase / glutarate-semialdehyde dehydrogenase: LA14_1631.
* Succinate semialdehyde => Succinate. Succinate semialdehyde + NADP+ + H2O <=> Succinate + NADPH + H+ (R00714, EC 1.2.1.16, 1.2.1.79). Catalysed by succinate-semialdehyde dehydrogenase / glutarate-semialdehyde dehydrogenase: LA14_1631.
* Nicotinate D-ribonucleotide <=> Nicotinate. Nicotinate D-ribonucleotide + Diphosphate + ADP + Orthophosphate <=> Nicotinate + 5-Phospho-alpha-D-ribose 1-diphosphate + ATP + H2O + H+ (R01724, EC 6.3.4.21). Catalysed by nicotinate phosphoribosyltransferase: LA14_0547.
* Nicotinamide D-ribonucleotide <=> NAD+. ATP + Nicotinamide D-ribonucleotide <=> Diphosphate + NAD+ (R00137, EC 2.7.7.18). Catalysed by nicotinate-nucleotide adenylyltransferase: LA14_1524.
* NAD+ => NADP+. ATP + NAD+ <=> ADP + NADP+ (R00104, EC 2.7.1.23). Catalysed by NAD+ kinase: LA14_0677.
* NAD+ => Nicotinamide. NAD+ + Histone N6-acetyl-L-lysine + H2O <=> Nicotinamide + Histone-L-lysine + O-Acetyl-ADP-ribose + H+ (R10633, EC 2.3.1.286). Catalysed by NAD-dependent protein deacetylase/lipoamidase: LA14_0118.
* NAD+ => Nicotinamide. NAD+ + Protein N6-acetyl-L-lysine + H2O <=> Nicotinamide + Protein lysine + O-Acetyl-ADP-ribose + H+ (R10634, EC 2.3.1.286). Catalysed by NAD-dependent protein deacetylase/lipoamidase: LA14_0118.
